Organism: Pleomorphomonas carboxyditropha. Proteins placed by automatic annotation (unreviewed entries).

Sub-pathway: acetyl-CoA from acetate
Step 1 of 2: acetate kinase (EC 2.7.2.1). Genes: ackA (CJ014_08160, A0A2G9X0H1)
  acetate + ATP = acetyl phosphate + ADP [RHEA:11352]
Step 2 of 2: phosphate acetyltransferase (EC 2.3.1.8). Genes: CJ014_08155 (A0A2G9WYX5)
  acetyl-CoA + phosphate = acetyl phosphate + CoA [RHEA:19521]

Pathway: acetyl-CoA biosynthesis (metabolic intermediate biosynthesis) in Pleomorphomonas carboxyditropha.
